RNA processing > pre-mRNA splicing > U12-type-intron-specific minor spliceosome > U11/U12 small nuclear ribonucleoprotein particle (snRNP)
Vanilla planifolia, MapMan bin assignment (PLAZA 5.0)

Identifier: 16.2.4.2
Parent bin: RNA processing > pre-mRNA splicing > U12-type-intron-specific minor spliceosome
Child terms with annotated genes: RNA processing > pre-mRNA splicing > U12-type-intron-specific minor spliceosome > U11/U12 small nuclear ribonucleoprotein particle (snRNP) > protein factor (U11/U12-20K) (2); RNA processing > pre-mRNA splicing > U12-type-intron-specific minor spliceosome > U11/U12 small nuclear ribonucleoprotein particle (snRNP) > protein factor (U11/U12-25K) (1); RNA processing > pre-mRNA splicing > U12-type-intron-specific minor spliceosome > U11/U12 small nuclear ribonucleoprotein particle (snRNP) > RNA chaperone (U11/U12-31K) (1); RNA processing > pre-mRNA splicing > U12-type-intron-specific minor spliceosome > U11/U12 small nuclear ribonucleoprotein particle (snRNP) > protein factor (U11/U12-65K) (1)

RNA processing > pre-mRNA splicing > U12-type-intron-specific minor spliceosome > U11/U12 small nuclear ribonucleoprotein particle (snRNP) > protein factor (U11/U12-20K) (2):
HPP92_001189 HPP92_001218

RNA processing > pre-mRNA splicing > U12-type-intron-specific minor spliceosome > U11/U12 small nuclear ribonucleoprotein particle (snRNP) > protein factor (U11/U12-25K) (1):
HPP92_015011

RNA processing > pre-mRNA splicing > U12-type-intron-specific minor spliceosome > U11/U12 small nuclear ribonucleoprotein particle (snRNP) > RNA chaperone (U11/U12-31K) (1):
- HPP92_007057

RNA processing > pre-mRNA splicing > U12-type-intron-specific minor spliceosome > U11/U12 small nuclear ribonucleoprotein particle (snRNP) > protein factor (U11/U12-65K) (1):
- HPP92_006679
